A KEGG organism pathway
Organism: Lepeophtheirus salmonis (salmon louse) (Eukaryotes > Animals > other Arthropods > Crustaceans)
Projected from a reference pathway through KEGG orthologs, so not all of it need apply to this organism.

## Interactions and regulation (reference wiring, genes placed by orthology)
Key: -> activation, -| inhibition, => induced expression, =| repressed expression, --- binding, -+- dissociation, ..> indirect effect, -/- lost interaction, ... state change.
121126708 [CUBN] --- 121127647 [AMN]
Cyanocobalamin/Methylcobalamin/Cobamide coenzyme --- 121126708 [CUBN]
Cyanocobalamin/Methylcobalamin/Cobamide coenzyme --- 121126961 [MMACHC]
Retinol --- 121125405 [RBP2]

## Genes
121126708: cubilin [K14616]
121127647: uncharacterized protein [K18259]
121117765: probable lysosomal cobalamin transporter [K14617]
121116060: LOW QUALITY PROTEIN: lysosomal cobalamin transporter ABCD4 [K05678; EC 7.6.2.8]
121121338: lysosomal cobalamin transporter ABCD4 [K05678; EC 7.6.2.8]
121129625: lysosomal cobalamin transporter ABCD4 [K05678; EC 7.6.2.8]
121126961: cyanocobalamin reductase / alkylcobalamin dealkylase [K14618; EC 1.16.1.6, 2.5.1.151]
121119473: multidrug resistance-associated protein 1 [K05665; EC 7.6.2.3]
121121430: multidrug resistance-associated protein 1 isoform X2 [K05665; EC 7.6.2.3]
121127777: LOW QUALITY PROTEIN: multidrug resistance-associated protein 1 [K05665; EC 7.6.2.3]
121126240: thiamine transporter 1 [K14610]
121126513: thiamine transporter 1 [K14610]
121119001: solute carrier family 52, riboflavin transporter, member 3-A [K14620]
121119002: riboflavin transporter 2 [K14620]
121121981: riboflavin transporter 2 isoform X1 [K14620]
121127900: solute carrier family 52, riboflavin transporter, member 3-B [K14620]
121128054: riboflavin transporter 2 [K14620]
121116648: solute carrier family 23 member 2 isoform X3 [K14611]
121126588: N-acetylated-alpha-linked acidic dipeptidase 2 [K14592; EC 3.4.17.21]
121126093: probable peptidoglycan muropeptide transporter SLC46 [K14613]
121127745: lipase member I [K14073; EC 3.1.1.3]
121125405: uncharacterized protein [K14622]

Name of this pathway: Vitamin digestion and absorption - Lepeophtheirus salmonis (salmon louse)
KEGG pathway lsm04977
Class: Organismal Systems > Digestive system

Vitamins are a diverse and chemically unrelated group of organic substances that share a common feature of being essential for normal health and well-being. They catalyze numerous biochemical reactions. Because humans and other mammals cannot synthesize these compounds (except for some synthesis of niacin), they must obtain them from exogenous sources via intestinal absorption. Vitamins are classified based on their solubility in water or fat. Most of the water-soluble vitamins are transported across the small intestinal membrane by carrier-mediated mechanisms, but vitamin B12, cobalamin, is transported by a receptor-mediated mechanism. Intestinal absorption of fat-soluble vitamins requires all of the processes needed for fat absorption. After digestion, these vitamins and the products of pancreatic hydrolysis of triglycerides (TG) are emulsified by bile salts to form mixed micelles which are taken up by intestinal enterocytes and incorporated into chylomicrons (CM). CM are then secreted into the lymphatic system, and finally moves into the plasma.
